[NiFe] hydrogenase maturation in Nitrospirillum viridazoti CBAmc

Class: Protein modification. Proteins placed by automatic annotation (unreviewed entries).

Member. Genes: hypF (Y958_15610, A0A248JUH5)
  C-terminal L-cysteinyl-[HypE protein] + carbamoyl phosphate + ATP + H2O = C-terminal S-carboxamide-L-cysteinyl-[HypE protein] + AMP + phosphate + diphosphate + H(+) [RHEA:55636]
